Ribosome - Astyanax mexicanus (Mexican tetra)
KEGG pathway amex03010
Organism: Astyanax mexicanus (Mexican tetra) (Eukaryotes > Animals > Fishes > Characiformes)
Derived from the reference map by orthology, which does not show that the pathway is active here.
Class: Genetic Information Processing > Translation

Genes:
125798868: large subunit 28S/25S ribosomal RNA [K01982]
125787081: 5.8S ribosomal RNA [K01986]
125793577: 5.8S ribosomal RNA [K01986]
125797764: 5.8S ribosomal RNA [K01986]
125797768: 5.8S ribosomal RNA [K01986]
125797771: 5.8S ribosomal RNA [K01986]
125798534: 5.8S ribosomal RNA [K01986]
125798617: 5.8S ribosomal RNA [K01986]
125798688: 5.8S ribosomal RNA [K01986]
125798694: 5.8S ribosomal RNA [K01986]
125798707: 5.8S ribosomal RNA [K01986]
125798734: 5.8S ribosomal RNA [K01986]
125798735: 5.8S ribosomal RNA [K01986]
125798870: 5.8S ribosomal RNA [K01986]
125798894: 5.8S ribosomal RNA [K01986]
125798895: 5.8S ribosomal RNA [K01986]
125798897: 5.8S ribosomal RNA [K01986]
125798904: 5.8S ribosomal RNA [K01986]
125798908: 5.8S ribosomal RNA [K01986]
125798930: 5.8S ribosomal RNA [K01986]
125798931: 5.8S ribosomal RNA [K01986]
125798934: 5.8S ribosomal RNA [K01986]
125798946: 5.8S ribosomal RNA [K01986]
mrpl1 (103029346): 39S ribosomal protein L1, mitochondrial isoform X1 [K02863]
mrpl10 (103044201): 39S ribosomal protein L10, mitochondrial [K02864]
rpl10a (103045470): 60S ribosomal protein L10a [K02865]
rpl10 (103030346): 60S ribosomal protein L10 [K02866]
mrpl11 (103044786): 39S ribosomal protein L11, mitochondrial [K02867]
rpl11 (103044600): 60S ribosomal protein L11 [K02868]
rpl12 (103025222): 60S ribosomal protein L12 isoform X1 [K02870]
mrpl13 (103027331): 39S ribosomal protein L13, mitochondrial [K02871]
rpl13a (103025160): 60S ribosomal protein L13a [K02872]
rpl13 (103043439): 60S ribosomal protein L13 [K02873]
mrpl14 (103025862): 39S ribosomal protein L14, mitochondrial [K02874]
rpl14 (103033049): 60S ribosomal protein L14 [K02875]
mrpl15 (103021639): 39S ribosomal protein L15, mitochondrial [K02876]
rpl15 (103024813): 60S ribosomal protein L15 [K02877]
mrpl16 (103043681): 39S ribosomal protein L16, mitochondrial [K02878]
mrpl17 (103028895): 39S ribosomal protein L17, mitochondrial [K02879]
rpl17 (103044882): 60S ribosomal protein L17 [K02880]
mrpl18 (103041251): 39S ribosomal protein L18, mitochondrial [K02881]
rpl18a (103034512): 60S ribosomal protein L18a [K02882]
rpl18 (103023695): 60S ribosomal protein L18 [K02883]
mrpl19 (103022520): 39S ribosomal protein L19, mitochondrial [K02884]
rpl19 (103027236): 60S ribosomal protein L19 isoform X1 [K02885]
103032189: 60S ribosomal protein L19 [K02885]
mrpl2 (103037714): 39S ribosomal protein L2, mitochondrial [K02886]
mrpl20 (103042112): 39S ribosomal protein L20, mitochondrial [K02887]
mrpl21 (103025247): 39S ribosomal protein L21, mitochondrial [K02888]
rpl21 (103034585): 60S ribosomal protein L21 [K02889]
mrpl22 (103025775): 39S ribosomal protein L22, mitochondrial [K02890]
rpl22l1 (103025320): 60S ribosomal protein L22-like 1 [K02891]
rpl22 (103046662): 60S ribosomal protein L22 [K02891]
rpl22 (103047485): 60S ribosomal protein L22 [K02891]
mrpl23 (103024441): 39S ribosomal protein L23, mitochondrial [K02892]
111193093: 39S ribosomal protein L23, mitochondrial [K02892]
rpl23a (103044345): 60S ribosomal protein L23a [K02893]
rpl23 (103027040): 60S ribosomal protein L23 [K02894]
mrpl24 (103046072): 39S ribosomal protein L24, mitochondrial [K02895]
rsl24d1 (103029268): probable ribosome biogenesis protein RLP24 [K02896]
rpl24 (103038697): 60S ribosomal protein L24 [K02896]
rpl26 (103040128): 60S ribosomal protein L26 [K02898]
mrpl27 (125781216): large subunit ribosomal protein L27 [K02899]
rpl27a (103033157): 60S ribosomal protein L27a [K02900]
rpl27 (103038111): 60S ribosomal protein L27 [K02901]
mrpl28 (103032371): 39S ribosomal protein L28, mitochondrial [K02902]
rpl28 (103040066): 60S ribosomal protein L28 [K02903]
rpl29 (107197606): 60S ribosomal protein L29 [K02905]
mrpl3 (103046956): 39S ribosomal protein L3, mitochondrial [K02906]
mrpl30 (103044461): 39S ribosomal protein L30, mitochondrial [K02907]
rpl30 (103028338): 60S ribosomal protein L30 [K02908]
rpl31 (103040992): 60S ribosomal protein L31 [K02910]
mrpl32 (103046749): 39S ribosomal protein L32, mitochondrial [K02911]
rpl32 (103043325): 60S ribosomal protein L32 [K02912]
mrpl33 (125780980): large subunit ribosomal protein L33 [K02913]
mrpl34 (103042191): 39S ribosomal protein L34, mitochondrial [K02914]
rpl34 (103026343): 60S ribosomal protein L34 [K02915]
mrpl35 (103033537): 39S ribosomal protein L35, mitochondrial [K02916]
111189478: 60S ribosomal protein L35a [K02917]
rpl35a (111191339): 60S ribosomal protein L35a [K02917]
rpl35 (103045677): 60S ribosomal protein L35 [K02918]
mrpl36 (103024850): LOW QUALITY PROTEIN: 39S ribosomal protein L36, mitochondrial [K02919]
rpl36 (103025778): 60S ribosomal protein L36 [K02920]
rpl37a (103037274): 60S ribosomal protein L37a [K02921]
rpl37 (103037769): 60S ribosomal protein L37 [K02922]
111189786: 60S ribosomal protein L37 [K02922]
rpl38 (103042197): 60S ribosomal protein L38 [K02923]
rpl39 (103045161): 60S ribosomal protein L39 [K02924]
rpl3 (103021491): 60S ribosomal protein L3 [K02925]
rpl3l (103042136): 60S ribosomal protein L3-like [K02925]
mrpl4 (103037881): 39S ribosomal protein L4, mitochondrial isoform X1 [K02926]
uba52 (103027541): ubiquitin-60S ribosomal protein L40 [K02927]
rpl36a (103023967): 60S ribosomal protein L36a [K02929]
rpl4 (103028337): 60S ribosomal protein L4 [K02930]
rpl5b (103026742): 60S ribosomal protein L5 [K02932]
rpl5a (103029008): 60S ribosomal protein L5-A [K02932]
rpl6 (103032571): 60S ribosomal protein L6 [K02934]
mrpl12 (103027098): 39S ribosomal protein L12, mitochondrial [K02935]
rpl7a (103021457): 60S ribosomal protein L7a isoform X1 [K02936]
rpl7 (103022683): 60S ribosomal protein L7 [K02937]
rpl8 (103039806): 60S ribosomal protein L8 [K02938]
mrpl9 (103046892): 39S ribosomal protein L9, mitochondrial [K02939]
rpl9 (103043937): 60S ribosomal protein L9 [K02940]
rplp0 (103047311): 60S acidic ribosomal protein P0 [K02941]
rplp1 (103034431): 60S acidic ribosomal protein P1 [K02942]
rplp2b (103029243): 60S acidic ribosomal protein P2 [K02943]
rplp2a (103029731): 60S acidic ribosomal protein P2-like [K02943]
mrps10 (103040718): 28S ribosomal protein S10, mitochondrial isoform X1 [K02946]
rps10 (103038289): 40S ribosomal protein S10 [K02947]
mrps11 (103047566): 28S ribosomal protein S11, mitochondrial [K02948]
rps11 (103042701): 40S ribosomal protein S11 [K02949]
mrps12 (103026022): 28S ribosomal protein S12, mitochondrial [K02950]
rps12 (103033124): 40S ribosomal protein S12 [K02951]
rps13 (103021988): 40S ribosomal protein S13 [K02953]
mrps14 (111194255): 28S ribosomal protein S14, mitochondrial [K02954]
rps14 (103026869): 40S ribosomal protein S14 [K02955]
mrps15 (103032749): 28S ribosomal protein S15, mitochondrial [K02956]
rps15a (103031069): LOW QUALITY PROTEIN: 40S ribosomal protein S15a [K02957]
rps15 (103021921): 40S ribosomal protein S15 [K02958]
mrps16 (103029495): 28S ribosomal protein S16, mitochondrial [K02959]
rps16 (103045159): 40S ribosomal protein S16 [K02960]
mrps17 (103039076): 28S ribosomal protein S17, mitochondrial [K02961]
rps17 (103024674): 40S ribosomal protein S17-like [K02962]
zgc:114188 (103042467): 40S ribosomal protein S17 [K02962]
mrps18c (103026497): 28S ribosomal protein S18c, mitochondrial [K02963]
mrps18a (103029573): LOW QUALITY PROTEIN: 28S ribosomal protein S18a, mitochondrial [K02963]
rps18 (103029244): 40S ribosomal protein S18 [K02964]
rps19 (103041478): 40S ribosomal protein S19 [K02966]
mrps2 (103039679): LOW QUALITY PROTEIN: 28S ribosomal protein S2, mitochondrial [K02967]
111188469: 28S ribosomal protein S2, mitochondrial-like [K02967]
rps20 (103046686): 40S ribosomal protein S20 [K02969]
mrps21 (103021318): 28S ribosomal protein S21, mitochondrial [K02970]
rps21 (103039508): 40S ribosomal protein S21 isoform X1 [K02971]
rps23 (103037943): 40S ribosomal protein S23 [K02973]
rps24 (103026806): 40S ribosomal protein S24 isoform X2 [K02974]
rps25 (103037813): 40S ribosomal protein S25 [K02975]
rps26l (103029414): 40S ribosomal protein S26 [K02976]
rps26 (103039794): 40S ribosomal protein S26-like [K02976]
rps27a (103044043): ubiquitin-40S ribosomal protein S27a [K02977]
rps27l (103041134): 40S ribosomal protein S27-like [K02978]
rps27.2 (103044954): 40S ribosomal protein S27 isoform X1 [K02978]
rps27.1 (103046684): 40S ribosomal protein S27 [K02978]
rps28 (103043845): 40S ribosomal protein S28 [K02979]
rps29 (103023826): 40S ribosomal protein S29 [K02980]
rps2 (103040619): 40S ribosomal protein S2 [K02981]
faua (103021738): ubiquitin-like protein fubi and ribosomal protein S30 [K02983]
rps3a (103024043): 40S ribosomal protein S3a [K02984]
rps3 (103028699): 40S ribosomal protein S3 [K02985]
rps4x (103022029): 40S ribosomal protein S4, X isoform [K02987]
mrps5 (111193174): 28S ribosomal protein S5, mitochondrial isoform X1 [K02988]
rps5 (103040815): 40S ribosomal protein S5 isoform X1 [K02989]
mrps6 (103039187): 28S ribosomal protein S6, mitochondrial [K02990]
rps6 (103029232): 40S ribosomal protein S6 [K02991]
mrps7 (103044712): 28S ribosomal protein S7, mitochondrial [K02992]
rps7 (103032319): 40S ribosomal protein S7 isoform X1 [K02993]
rps8a (103045837): 40S ribosomal protein S8 [K02995]
mrps9 (103022208): 28S ribosomal protein S9, mitochondrial [K02996]
rps9 (103045497): 40S ribosomal protein S9 [K02997]
rpsa (103024485): 40S ribosomal protein SA [K02998]
rack1 (103029614): guanine nucleotide-binding protein subunit beta-2-like 1 [K14753]
103033914: receptor of activated protein C kinase 1 [K14753]
mrpl58 (103037773): peptidyl-tRNA hydrolase ICT1 (large subunit ribosomal protein L58) [K15033; EC 3.1.1.29]
mrps18b (103044234): 28S ribosomal protein S18b, mitochondrial [K16174]
aurkaip1 (103035422): aurora kinase A-interacting protein (small subunit ribosomal protein S38) [K16830]
mrps22 (103044805): 28S ribosomal protein S22, mitochondrial [K17401]
mrps23 (111194926): 28S ribosomal protein S23, mitochondrial [K17402]
103039915: 28S ribosomal protein S24, mitochondrial [K17403]
mrps24 (111194965): 28S ribosomal protein S24, mitochondrial-like [K17403]
mrps25 (103045316): 28S ribosomal protein S25, mitochondrial [K17404]
mrps26 (103042746): 28S ribosomal protein S26, mitochondrial [K17405]
mrps27 (103025780): 28S ribosomal protein S27, mitochondrial [K17406]
mrps28 (103023966): 28S ribosomal protein S28, mitochondrial [K17407]
dap3 (103037648): 28S ribosomal protein S29, mitochondrial [K17408]
mrps30 (103042702): 39S ribosomal protein S30, mitochondrial [K17409]
mrps31 (111190385): 28S ribosomal protein S31, mitochondrial [K17410]
mrps33 (103036627): 28S ribosomal protein S33, mitochondrial [K17411]
mrps34 (103028374): 28S ribosomal protein S34, mitochondrial [K17412]
mrps35 (103024867): 28S ribosomal protein S35, mitochondrial isoform X2 [K17413]
kgd4 (103025392): 28S ribosomal protein S36, mitochondrial [K17414]
mrpl37 (103030605): 39S ribosomal protein L37, mitochondrial [K17418]
mrpl38 (103040301): 39S ribosomal protein L38, mitochondrial [K17419]
mrpl39 (103046218): 39S ribosomal protein L39, mitochondrial [K17420]
mrpl40 (103033072): 39S ribosomal protein L40, mitochondrial [K17421]
mrpl41 (103036979): 39S ribosomal protein L41, mitochondrial [K17422]
mrpl42 (103047337): 39S ribosomal protein L42, mitochondrial [K17423]
mrpl43 (103026050): 39S ribosomal protein L43, mitochondrial [K17424]
mrpl44 (103033378): 39S ribosomal protein L44, mitochondrial [K17425; EC 3.1.26.-]
mrpl45 (103022322): 39S ribosomal protein L45, mitochondrial [K17426]
mrpl46 (103047266): 39S ribosomal protein L46, mitochondrial [K17427]
mrpl47 (103038611): 39S ribosomal protein L47, mitochondrial [K17428]
mrpl48 (103026694): 39S ribosomal protein L48, mitochondrial [K17429]
mrpl49 (103042937): 39S ribosomal protein L49, mitochondrial [K17430]
mrpl51 (103045670): 39S ribosomal protein L51, mitochondrial [K17432]
mrpl52 (103029607): 39S ribosomal protein L52, mitochondrial [K17433]
mrpl53 (103021409): 39S ribosomal protein L53, mitochondrial [K17434]
mrpl54 (103040818): 39S ribosomal protein L54, mitochondrial isoform X1 [K17435]
mrpl55 (103026036): 39S ribosomal protein L55, mitochondrial [K17436]
ptcd3 (107196966): pentatricopeptide repeat domain-containing protein 3, mitochondrial [K17659]
